Selenocysteinyl-tRNA(Sec) biosynthesis in Alkalibaculum bacchi

Class: Aminoacyl-tRNA biosynthesis. Proteins placed by automatic annotation (unreviewed entries).

Sub-pathway: L-seryl-tRNA(Sec) from L-serine and tRNA(Sec)
Step 1 of 1: serine--tRNA ligase (EC 6.1.1.11). Genes: serS (DES36_1273, A0A366HYI7)
  tRNA(Sec) + L-serine + ATP = L-seryl-tRNA(Sec) + AMP + diphosphate + H(+) [RHEA:42580]
  tRNA(Ser) + L-serine + ATP = L-seryl-tRNA(Ser) + AMP + diphosphate + H(+) [RHEA:12292]
